# RNA processing > RNA modification > pseudouridylation > tRNA pseudouridine synthase (TruA)

Organism: Coffea canephora
Source: MapMan bin assignment (PLAZA 5.0)

Genes assigned to this bin (6):
Cc00_g00110, Cc01_g15060, Cc02_g23170, Cc03_g00080, Cc10_g00930, Cc10_g06370

Identifier: 16.5.3.1
Parent bin: RNA processing > RNA modification > pseudouridylation
